A KEGG organism pathway
Organism: Corynebacterium appendicis (Prokaryotes > Bacteria > Actinomycetota > Corynebacterium)
Genes are placed on KEGG's reference pathway by orthology. The organism may not use every step.

Genes
ligA (CAPP_05045): DNA ligase [K01972; EC 6.5.1.2]
dnaE2 (CAPP_07785): DNA polymerase III subunit alpha [K02337; EC 2.7.7.7]
dnaN (CAPP_00010): DNA polymerase III subunit beta [K02338; EC 2.7.7.7]
CAPP_08690: hypothetical protein [K02340; EC 2.7.7.7]
dnaX2 (CAPP_00880): DNA polymerase III subunit tau [K02341; EC 2.7.7.7]
CAPP_00635: DNA polymerase III subunit epsilon [K02342; EC 2.7.7.7]
CAPP_05035: DNA polymerase III subunit epsilon [K02342; EC 2.7.7.7]
polC (CAPP_07740): DNA polymerase III PolC-type [K02342; EC 2.7.7.7]
dnaX1 (CAPP_00610): DNA polymerase III subunit tau [K02343; EC 2.7.7.7]
ssb1 (CAPP_09105): single-strand DNA-binding protein [K03111]
ssb2 (CAPP_10900): single-strand DNA-binding protein [K03111]
xseA (CAPP_03985): Exodeoxyribonuclease 7 large subunit [K03601; EC 3.1.11.6]
CAPP_03980: exodeoxyribonuclease VII small subunit [K03602; EC 3.1.11.6]
uvrD1 (CAPP_02640): ATP-dependent DNA helicase UvrD1 [K03657; EC 5.6.2.4]
uvrD2 (CAPP_02650): ATP-dependent DNA helicase UvrD2 [K03657; EC 5.6.2.4]
uvrD3 (CAPP_03405): ATP-dependent DNA helicase UvrD1 [K03657; EC 5.6.2.4]

The pathway described above: Mismatch repair - Corynebacterium appendicis
KEGG pathway capp03430
Class: Genetic Information Processing > Replication and repair
